Fructose and mannose metabolism in Cryptosporidium parvum (strain Iowa II)
Subsystem of Path2Models BMID000000141179, a genome-scale metabolic model of Cryptosporidium parvum (strain Iowa II). It holds 14 reactions and 13 genes.
The model assigns no subsystems; reactions are grouped by the KEGG pathway of their KEGG reaction, so a group may be only a fragment of its pathway. Arrows are two-way because the pipeline did not curate directions.

reaction | equation | compartment | EC | gene rule | PMID
MNXR2184_i: D-fructose-1,6-bisphosphate D-glyceraldehyde-3-phosphate-lyase (glycerone-phosphate-forming) | D-fructofuranose 1,6-bisphosphate(4-) ⇌ D-glyceraldehyde 3-phosphate + glycerone phosphate | intracellular | 4.1.2.13 | cgd1_3020 or MetaCyc_CGD1_3020_MONOMER | -
MNXR5115_i: D-glyceraldehyde-3-phosphate aldose-ketose-isomerase | glycerone phosphate ⇌ D-glyceraldehyde 3-phosphate | intracellular | 5.3.1.1 | cgd1_3040 or MetaCyc_CGD1_3040_MONOMER | -
MNXR2185_i: D-Fructose 1-phosphate D-glyceraldehyde-3-phosphate-lyase | D-glyceraldehyde + glycerone phosphate ⇌ D-fructofuranose 1-phosphate(2-) | intracellular | 4.1.2.13 | cgd1_3020 | -
MNXR39694_i: ATP:D-fructose-6-phosphate 1-phosphotransferase | H(+) + D-fructofuranose 1,6-bisphosphate(4-) + ADP ⇌ ATP + beta-D-fructofuranose 6-phosphate(2-) | intracellular | 2.7.1.11 | cgd2_2130 or MetaCyc_CGD2_2130_MONOMER | -
MNXR35952_i: ATP:D-fructose 6-phosphotransferase | H(+) + ADP + beta-D-fructofuranose 6-phosphate(2-) ⇌ beta-D-fructofuranose + ATP | intracellular | 2.7.1.1, 2.7.1.4 | cgd6_3800 | -
MNXR35641_i: D-mannose-6-phosphate aldose-ketose-isomerase | beta-D-fructofuranose 6-phosphate(2-) ⇌ D-mannopyranose 6-phosphate(2-) | intracellular | 5.3.1.8 | cgd8_1920 or MetaCyc_CGD8_1920_MONOMER | -
MNXR2949_i: ATP:D-mannose 6-phosphotransferase | H(+) + D-mannopyranose 6-phosphate(2-) + ADP ⇌ D-mannopyranose + ATP | intracellular | 2.7.1.1, 2.7.1.7 | cgd6_3800 | -
MNXR15097_i: Protein-N(pai)-phosphohistidine:sugar N(pai)-phosphotransferase | 2 H(+) + D-mannopyranose 6-phosphate(2-) + Protein histidine ⇌ D-mannopyranose + Protein N(pi)-phospho-L-histidine | intracellular | 2.7.1.69 | cgd6_3800 | -
MNXR4351_i: D-mannose 6-phosphate 1,6-phosphomutase | alpha-D-mannose 1-phosphate(2-) ⇌ D-mannopyranose 6-phosphate(2-) | intracellular | 5.4.2.8 | cgd4_960 or MetaCyc_CGD4_960_MONOMER | -
MNXR39683_i: D-Fructose-1,6-bisphosphate 1-phosphohydrolase | H2O + D-fructofuranose 1,6-bisphosphate(4-) ⇌ beta-D-fructofuranose 6-phosphate(2-) + phosphate | intracellular | 3.1.3.11 | cgd2_2130 | -
MNXR2783_i: GDP-mannose 4,6-hydro-lyase (GDP-4-dehydro-6-deoxy-D-mannose-forming) | H2O + GDP-4-dehydro-6-deoxy-alpha-D-mannose(2-) ⇌ GDP-alpha-D-mannose | intracellular | 4.2.1.47 | - | -
MNXR3412_i: GTP:alpha-D-mannose-1-phosphate guanylyltransferase | H(+) + GTP + alpha-D-mannose 1-phosphate(2-) ⇌ diphosphate(3-) + GDP-alpha-D-mannose | intracellular | 2.7.7.13 | cgd2_1770 or MetaCyc_CGD2_1770_MONOMER | -
MNXR55693_i: GDP:D-mannose-1-phosphate guanylyltransferase | H(+) + GDP-alpha-D-mannose + phosphate ⇌ H(+) + GDP(2-) + alpha-D-mannose 1-phosphate(2-) | intracellular | 2.7.7.22 | cgd2_1770 | -
MNXR2597_i: GDP-L-fucose:NADP+ 4-oxidoreductase (3,5-epimerizing) | H(+) + GDP-4-dehydro-6-deoxy-alpha-D-mannose(2-) + NADPH ⇌ GDP-beta-L-fucose(2-) + NADP(+) | intracellular | 1.1.1.271 | - | -

Genes: cgd1_3020, MetaCyc_CGD1_3020_MONOMER, cgd1_3040, MetaCyc_CGD1_3040_MONOMER, cgd2_2130, MetaCyc_CGD2_2130_MONOMER, cgd6_3800, cgd8_1920, MetaCyc_CGD8_1920_MONOMER, cgd4_960, MetaCyc_CGD4_960_MONOMER, cgd2_1770, MetaCyc_CGD2_1770_MONOMER